Organism: Melipona quadrifasciata. Proteins placed by automatic annotation (unreviewed entries).

Sub-pathway: CTP from UDP
Step 2 of 2: CTP synthase (glutamine hydrolyzing) (EC 6.3.4.2). Genes: WN51_12584 (A0A0M9A3N8)
  UTP + L-glutamine + ATP + H2O = CTP + L-glutamate + ADP + phosphate + 2 H(+) [RHEA:26426]

Pathway: CTP biosynthesis via de novo pathway (pyrimidine metabolism) in Melipona quadrifasciata.
